Riboflavin biosynthesis in Pelagibacterium halotolerans B2

Class: Cofactor biosynthesis. Proteins placed by automatic annotation (unreviewed entries).

Sub-pathway: 2-hydroxy-3-oxobutyl phosphate from D-ribulose 5-phosphate
Step 1 of 1: 3,4-dihydroxy-2-butanone-4-phosphate synthase (EC 4.1.99.12). Genes: ribB (KKY_587, G4RBW5)
  D-ribulose 5-phosphate = (2S)-2-hydroxy-3-oxobutyl phosphate + formate + H(+) [RHEA:18457]

Sub-pathway: 5-amino-6-(D-ribitylamino)uracil from GTP
Step 2 of 4: diaminohydroxyphosphoribosylaminopyrimidine deaminase (EC 3.5.4.26); 5-amino-6-(5-phosphoribosylamino)uracil reductase (EC 1.1.1.193). Genes: KKY_1125 (G4R643)
  2,5-diamino-6-hydroxy-4-(5-phosphoribosylamino)-pyrimidine + H2O + H(+) = 5-amino-6-(5-phospho-D-ribosylamino)uracil + NH4(+) [RHEA:21868]
  5-amino-6-(5-phospho-D-ribitylamino)uracil + NADP(+) = 5-amino-6-(5-phospho-D-ribosylamino)uracil + NADPH + H(+) [RHEA:17845]

Sub-pathway: riboflavin from 2-hydroxy-3-oxobutyl phosphate and 5-amino-6-(D-ribitylamino)uracil
Step 1 of 2: 6,7-dimethyl-8-ribityllumazine synthase (EC 2.5.1.78). Genes: ribH (KKY_1127, G4R6G4)
  (2S)-2-hydroxy-3-oxobutyl phosphate + 5-amino-6-(D-ribitylamino)uracil = 6,7-dimethyl-8-(1-D-ribityl)lumazine + phosphate + 2 H2O + H(+) [RHEA:26152]
